# Photosynthesis > photophosphorylation > photosystem II > repair and reassembly cycle > stabilizing factor (ELIP)

Organism: Tarenaya hassleriana
Source: MapMan bin assignment (PLAZA 5.0)

Genes assigned to this bin (1):
- THA.LOC104803047

Identifier: 1.1.1.4.3
Parent bin: Photosynthesis > photophosphorylation > photosystem II > repair and reassembly cycle
